# Lipid metabolism > sphingolipid biosynthesis > serine C-palmitoyltransferase complex

Organism: Acer truncatum
Source: MapMan bin assignment (PLAZA 5.0)

Lipid metabolism > sphingolipid biosynthesis > serine C-palmitoyltransferase complex > catalytic subunit LCB1 (1):
- Atru.chr13.2284

Lipid metabolism > sphingolipid biosynthesis > serine C-palmitoyltransferase complex > catalytic subunit LCB2 (1):
- Atru.chr6.2634

Identifier: 5.4.1
Parent bin: Lipid metabolism > sphingolipid biosynthesis
Child terms with annotated genes: Lipid metabolism > sphingolipid biosynthesis > serine C-palmitoyltransferase complex > catalytic subunit LCB1 (1); Lipid metabolism > sphingolipid biosynthesis > serine C-palmitoyltransferase complex > catalytic subunit LCB2 (1)
